# DNA replication - Saccharobesus litoralis
KEGG pathway cate03030
Organism: Saccharobesus litoralis (Prokaryotes > Bacteria > other Gammaproteobacteria > Saccharobesus)
Derived from the reference map by orthology, which does not show that the pathway is active here.
Class: Genetic Information Processing > Replication and repair

A complex network of interacting proteins and enzymes is required for DNA replication. Generally, DNA replication follows a multistep enzymatic pathway. At the DNA replication fork, a DNA helicase (DnaB or MCM complex) precedes the DNA synthetic machinery and unwinds the duplex parental DNA in cooperation with the SSB or RPA. On the leading strand, replication occurs continuously in a 5 to 3 direction, whereas on the lagging strand, DNA replication occurs discontinuously by synthesis and joining of short Okazaki fragments. In prokaryotes, the leading strand replication apparatus consists of a DNA polymerase (pol III core), a sliding clamp (beta), and a clamp loader (gamma delta complex). The DNA primase (DnaG) is needed to form RNA primers. Normally, during replication of the lagging-strand DNA template, an RNA primer is removed either by an RNase H or by the 5 to 3 exonuclease activity of DNA pol I, and the DNA ligase joins the Okazaki fragments. In eukaryotes, three DNA polymerases (alpha, delta, and epsilon) have been identified. DNA primase forms a permanent complex with DNA polymerase alpha. PCNA and RFC function as a clamp and a clamp loader. FEN 1 and RNase H1 remove the RNA from the Okazaki fragments and DNA ligase I joins the DNA.

## Genes
C2869_16000: DNA polymerase III subunit epsilon [K02342; EC 2.7.7.7]
C2869_19405: DNA polymerase III subunit epsilon [K02342; EC 2.7.7.7]
C2869_17695: DNA polymerase III subunit alpha [K02337; EC 2.7.7.7]
C2869_02210: hypothetical protein [K02343; EC 2.7.7.7]
holB (C2869_05735): DNA polymerase III subunit delta' [K02341; EC 2.7.7.7]
holA (C2869_18540): DNA polymerase III subunit delta [K02340; EC 2.7.7.7]
C2869_18315: DNA polymerase III subunit chi [K02339; EC 2.7.7.7]
C2869_08025: DNA polymerase III subunit beta [K02338; EC 2.7.7.7]
C2869_12625: replicative DNA helicase [K02314; EC 5.6.2.3]
C2869_10710: DNA primase [K02316; EC 2.7.7.101]
C2869_08700: single-stranded DNA-binding protein [K03111]
C2869_16005: ribonuclease HI [K03469; EC 3.1.26.4]
C2869_17700: ribonuclease HII [K03470; EC 3.1.26.4]
C2869_09050: DNA polymerase I [K02335; EC 2.7.7.7]
ligA (C2869_17410): DNA ligase [K01972; EC 6.5.1.2]
